Galactose metabolism in Methyloferula stellata AR4 AR4T
Subsystem of EMBL GEMs Methyloferula stellata AR4 AR4T, a genome-scale metabolic model of Methyloferula stellata AR4 AR4T. It holds 3 reactions.
The model file names no subsystems; reactions are grouped by the subsystem or pathway that their identifiers have in BiGG, VMH, KEGG or MetaCyc, so a group may be only a fragment of its pathway.

- Alpha-D-Galactose 1-phosphate + H+ + UTP <-> Diphosphate + UDPgalactose in the cytosol. Galactose 1 phosphate uridylyltransferase (EC 2.7.7.64), no gene assigned.
- H2O + Tryptophanyl-beta-D-glucuronide -> D-Glucuronate + H+ + L-Tryptophan in the cytosol. Beta-glucuronidase (tryptophanyl), no gene assigned.
- L-Tryptophan + UDP-D-glucuronate <-> UDP + Tryptophanyl-beta-D-glucuronide in the cytosol. Glucuronosyltransferase (tryptophanyl), no gene assigned.